Pathway: Arginine biosynthesis - Coregonus clupeaformis (lake whitefish)
KEGG pathway cclu00220
Organism: Coregonus clupeaformis (lake whitefish) (Eukaryotes > Animals > Fishes > other Teleostei)
Projected from a reference pathway through KEGG orthologs, so not all of it need apply to this organism.
Class: Metabolism > Amino acid metabolism

Urea cycle (module M00029, complete in this genome)
1) Ammonia => Carbamoyl phosphate. 2 ATP + Ammonia + CO2 + H2O <=> 2 ADP + Orthophosphate + Carbamoyl phosphate (R00149, EC 6.3.4.16). Catalysed by carbamoyl-phosphate synthase (ammonia): cps1 (121536995).
2) Carbamoyl phosphate + L-Ornithine => L-Citrulline. Carbamoyl phosphate + L-Ornithine <=> Orthophosphate + L-Citrulline (R01398, EC 2.1.3.3). Catalysed by ornithine carbamoyltransferase: otc (121536498).
3) L-Citrulline + L-Aspartate => N-(L-Arginino)succinate. ATP + L-Citrulline + L-Aspartate <=> AMP + Diphosphate + N-(L-Arginino)succinate (R01954, EC 6.3.4.5). Catalysed by argininosuccinate synthase: 121541670, 121582504.
4) N-(L-Arginino)succinate => L-Arginine + Fumarate. N-(L-Arginino)succinate <=> Fumarate + L-Arginine (R01086, EC 4.3.2.1). Catalysed by argininosuccinate lyase: asl (121579753).
5) L-Arginine => L-Ornithine + Urea. L-Arginine + H2O <=> L-Ornithine + Urea (R00551, EC 3.5.3.1). Catalysed by arginase: 121537189, 121539112, 121544542, arg1 (121547054).

Ornithine-ammonia cycle (module M00978, partly present)
1) Ammonia => L-Glutamine. ATP + L-Glutamate + Ammonia <=> ADP + Orthophosphate + L-Glutamine (R00253, EC 6.3.1.2). Catalysed by glutamine synthetase: 121533910, 121535285, 121540506, 121580976, 121583311.
2) L-Glutamine => Carbamoyl phosphate. 2 ATP + L-Glutamine + HCO3- + H2O <=> 2 ADP + Orthophosphate + L-Glutamate + Carbamoyl phosphate (R00575, EC 6.3.5.5). Catalysed by carbamoyl-phosphate synthase / aspartate carbamoyltransferase / dihydroorotase: cad (121548885), 121552604.
3) Carbamoyl phosphate => L-Citrulline. Reaction R01398 (otc), as in step 2 of module M00029.
4) L-Citrulline => N-(L-Arginino)succinate. Reaction R01954 (121541670, 121582504), as in step 3 of module M00029.
5) N-(L-Arginino)succinate => L-Arginine. Reaction R01086 (asl), as in step 4 of module M00029.
6) L-Arginine => CO2 + Ammonia. Reaction R13308. No gene is listed for this step.

Further reactions
  L-Glutamate => N-Acetyl-L-glutamate. Acetyl-CoA + L-Glutamate <=> CoA + N-Acetyl-L-glutamate (R00259, EC 2.3.1.1). Catalysed by N-acetylglutamate synthase: 121550493, 121569685.
  N-Acetylornithine => L-Ornithine. N-Acetylornithine + H2O <=> Acetate + L-Ornithine (R00669, EC 3.5.1.14). Catalysed by aminoacylase: 121575493.
  L-Glutamate <=> Ammonia. L-Glutamate + NAD+ + H2O <=> 2-Oxoglutarate + Ammonia + NADH + H+ (R00243, EC 1.4.1.3). Catalysed by glutamate dehydrogenase (NAD(P)+): 121547373, 121553431, 121569740, 121585929.
  L-Glutamate <=> Ammonia. L-Glutamate + NADP+ + H2O <=> 2-Oxoglutarate + Ammonia + NADPH + H+ (R00248, EC 1.4.1.3). Catalysed by glutamate dehydrogenase (NAD(P)+): 121547373, 121553431, 121569740, 121585929.
  L-Arginine <=> L-Citrulline. 2 L-Arginine + 4 Oxygen + 3 NADPH + 3 H+ <=> 2 Nitric oxide + 2 L-Citrulline + 3 NADP+ + 4 H2O (R00557, EC 1.14.13.39). Catalysed by nitric-oxide synthase, brain: 121530778, nos1 (121585214); nitric-oxide synthase, inducible: nos2b (121568339).
  L-Glutamine => Ammonia. L-Glutamine + H2O <=> L-Glutamate + Ammonia (R00256, EC 3.5.1.2, 6.3.5.5). Catalysed by glutaminase: glsl (121532224), 121536666, 121538107, 121545448, 121562500, 121574736, 121575646, 121577951; carbamoyl-phosphate synthase / aspartate carbamoyltransferase / dihydroorotase: cad, 121552604.
  2-Oxoglutarate => L-Glutamate. L-Alanine + 2-Oxoglutarate <=> Pyruvate + L-Glutamate (R00258, EC 2.6.1.2). Catalysed by alanine transaminase: 121532958, 121534647, gpt (121535559), 121548324, 121549866, 121569225, 121581070, 121582327.
  2-Oxoglutarate => L-Glutamate. L-Aspartate + 2-Oxoglutarate <=> Oxaloacetate + L-Glutamate (R00355, EC 2.6.1.1). Catalysed by aspartate aminotransferase, cytoplasmic: 121533211, 121547086, 121574926, got1l1 (121587347); aspartate aminotransferase, mitochondrial: 121531881, got2b (121558012), 121576635.

Compounds on the reference map, across all species
CO2; Ammonia; L-Glutamate; 2-Oxoglutarate; L-Aspartate; L-Arginine; L-Glutamine; L-Ornithine; Urea; Fumarate; Carbamoyl phosphate; HCO3-; L-Citrulline; N-Acetylornithine; N-Acetyl-L-glutamate; Urea-1-carboxylate; N-Acetyl-L-glutamate 5-semialdehyde; N-(L-Arginino)succinate; N-Acetyl-L-glutamate 5-phosphate; N-Acetyl-L-citrulline; LysW-L-glutamate; LysW-L-glutamyl 5-phosphate; LysW-L-glutamate 5-semialdehyde; LysW-L-ornithine

Modules complete in this genome
  Urea cycle (M00029)
  Arginine biosynthesis, ornithine => arginine (M00844)

Related pathways
  Citrate cycle (TCA cycle); Pyrimidine metabolism; Alanine, aspartate and glutamate metabolism; Arginine and proline metabolism; D-Amino acid metabolism; Nitrogen metabolism
